Cytoskeleton organisation > microfilament network > actin polymerisation > Arp2/3 actin polymerization initiation complex
Lotus japonicus, MapMan bin assignment (MapMan store resource 543)

Identifier: 20.2.2.1
Parent bin: Cytoskeleton organisation > microfilament network > actin polymerisation
Child terms with annotated genes: Cytoskeleton organisation > microfilament network > actin polymerisation > Arp2/3 actin polymerization initiation complex > component Arp2 (1); Cytoskeleton organisation > microfilament network > actin polymerisation > Arp2/3 actin polymerization initiation complex > component Arp3 (1); Cytoskeleton organisation > microfilament network > actin polymerisation > Arp2/3 actin polymerization initiation complex > component ArpC1 (1); Cytoskeleton organisation > microfilament network > actin polymerisation > Arp2/3 actin polymerization initiation complex > component ArpC2 (2); Cytoskeleton organisation > microfilament network > actin polymerisation > Arp2/3 actin polymerization initiation complex > component ArpC3 (1); Cytoskeleton organisation > microfilament network > actin polymerisation > Arp2/3 actin polymerization initiation complex > component ArpC4 (1); Cytoskeleton organisation > microfilament network > actin polymerisation > Arp2/3 actin polymerization initiation complex > component ArpC5 (1)

Cytoskeleton organisation > microfilament network > actin polymerisation > Arp2/3 actin polymerization initiation complex > component Arp2 (1):
- lotjagi1g1v0627800

Cytoskeleton organisation > microfilament network > actin polymerisation > Arp2/3 actin polymerization initiation complex > component Arp3 (1):
- lotjagi4g1v0391400

Cytoskeleton organisation > microfilament network > actin polymerisation > Arp2/3 actin polymerization initiation complex > component ArpC1 (1):
lotjagi6g1v0171300

Cytoskeleton organisation > microfilament network > actin polymerisation > Arp2/3 actin polymerization initiation complex > component ArpC2 (2):
- lotjagi4g1v0149700
- lotjagi6g1v0008000

Cytoskeleton organisation > microfilament network > actin polymerisation > Arp2/3 actin polymerization initiation complex > component ArpC3 (1):
- lotjagi4g1v0279300

Cytoskeleton organisation > microfilament network > actin polymerisation > Arp2/3 actin polymerization initiation complex > component ArpC4 (1):
lotjagi4g1v0373000

Cytoskeleton organisation > microfilament network > actin polymerisation > Arp2/3 actin polymerization initiation complex > component ArpC5 (1):
lotjagi3g1v0065300
